Glycolysis in Velocimicrobium porci

Class: Carbohydrate degradation. Proteins placed by automatic annotation (unreviewed entries).

Sub-pathway: D-glyceraldehyde 3-phosphate and glycerone phosphate from D-glucose
Step 2 of 4: glucose-6-phosphate isomerase (EC 5.3.1.9). Genes: pgi (FYJ58_05020, A0A6L5XWL9)
  alpha-D-glucose 6-phosphate = beta-D-fructose 6-phosphate [RHEA:11816]
Step 3 of 4: diphosphate--fructose-6-phosphate 1-phosphotransferase (EC 2.7.1.90). Genes: pfp (FYJ58_09560, A0A6L5Y136)
  beta-D-fructose 6-phosphate + diphosphate = beta-D-fructose 1,6-bisphosphate + phosphate + H(+) [RHEA:13613]
Step 3 of 4: 6-phosphofructokinase (EC 2.7.1.11). Genes: pfkA (FYJ58_02480, A0A6L5XWM6)
  beta-D-fructose 6-phosphate + ATP = beta-D-fructose 1,6-bisphosphate + ADP + H(+) [RHEA:16109]

Sub-pathway: D-glyceraldehyde 3-phosphate from glycerone phosphate
Step 1 of 1: triose-phosphate isomerase (EC 5.3.1.1). Genes: tpiA (FYJ58_07790, A0A6L5XYT5)
  D-glyceraldehyde 3-phosphate = dihydroxyacetone phosphate [RHEA:18585]

Sub-pathway: pyruvate from D-glyceraldehyde 3-phosphate
Step 2 of 5: phosphoglycerate kinase (EC 2.7.2.3). Genes: pgk (FYJ58_07785, A0A6L5Y002)
  (2R)-3-phosphoglycerate + ATP = (2R)-3-phospho-glyceroyl phosphate + ADP [RHEA:14801]
Step 3 of 5: phosphoglycerate mutase (2,3-diphosphoglycerate-dependent) (EC 5.4.2.11); phosphoglycerate mutase (2,3-diphosphoglycerate-independent) (EC 5.4.2.12). Genes: gpmI (FYJ58_07795, A0A6L5XY28)
  (2R)-2-phosphoglycerate = (2R)-3-phosphoglycerate [RHEA:15901]
Step 4 of 5: phosphopyruvate hydratase (EC 4.2.1.11). Genes: eno (FYJ58_00705, A0A6L5XUN0)
  (2R)-2-phosphoglycerate = phosphoenolpyruvate + H2O [RHEA:10164]
Step 5 of 5: pyruvate kinase (EC 2.7.1.40). Genes: pyk (FYJ58_00795, A0A6L5XUD3)
  pyruvate + ATP = phosphoenolpyruvate + ADP + H(+) [RHEA:18157]
